Organism: Sorghum bicolor
Source: MapMan bin assignment (PLAZA 5.0)

Genes assigned to this bin (1):
- LOC8074618 (protein SUPPRESSOR OF PHYA-105 1)

MapMan bin: External stimuli response > light > red/far red light > substrate adaptor module of CUL4-DDB1 ubiquitin ligase complex > regulator component SPA
Identifier: 26.1.1.3.2
Parent bin: External stimuli response > light > red/far red light > substrate adaptor module of CUL4-DDB1 ubiquitin ligase complex
